Hydrolases: acting on ester bonds (EC 3.1) in the metabolic network bigg_iAF987 of Geobacter metallireducens (strain ATCC 53774 / DSM 7210 / GS-15)

- Histidinol-phosphatase (HISTP): L-histidinol phosphate + H2O => L-histidinol + phosphate [cytoplasm]. Genes: Gmet_0697. EC 3.1.3.15
- Phosphatidylglycerol phosphate phosphatase (n-C14:0) (PGPP120): Phosphatidylglycerophosphate (didodecanoyl, n-C12:0) + H2O => dilauroyl phosphatidylglycerol + phosphate [cytoplasm]. Genes: Gmet_0195. EC 3.1.3.27
- Phosphatidylglycerol phosphate phosphatase (periplasm, n-C18:1) (PGPP181pp): Phosphatidylglycerophosphate (dioctadec-11-enoyl, n-C18:1) + H2O => H(+) + Phosphatidylglycerol (dioctadec-11-enoyl, n-C18:1) + phosphate [periplasmic space]. Genes: Gmet_0195. EC 3.1.3.27
- Phosphatidylglycerol phosphate phosphatase (n-C18:1) (PGPP181): Phosphatidylglycerophosphate (dioctadec-11-enoyl, n-C18:1) + H2O => H(+) + Phosphatidylglycerol (dioctadec-11-enoyl, n-C18:1) + phosphate [cytoplasm]. Genes: Gmet_0195. EC 3.1.3.27
- Alpha-ribazole 5-phosphate phosphatase (RZ5PP): alpha-ribazole 5'-phosphate + H2O => alpha-ribazole + phosphate [cytoplasm]. Genes: Gmet_0469. EC 3.1.3.73
- Phosphatidylglycerol phosphate phosphatase (periplasm, n-C16:0) (PGPP160pp): Phosphatidylglycerophosphate (dihexadecanoyl, n-C16:0) + H(+) + H2O => dipalmitoyl phosphatidylglycerol + phosphate [periplasmic space]. Genes: Gmet_0195. EC 3.1.3.27
- Phosphatidylglycerol phosphate phosphatase (n-C16:0) (PGPP160): Phosphatidylglycerophosphate (dihexadecanoyl, n-C16:0) + H(+) + H2O => dipalmitoyl phosphatidylglycerol + phosphate [cytoplasm]. Genes: Gmet_0195. EC 3.1.3.27
- Phosphatidylglycerol phosphate phosphatase (periplasm, n-C16:1) (PGPP161pp): Phosphatidylglycerophosphate (dihexadec-9-enoyl, n-C16:1) + H2O => H(+) + Phosphatidylglycerol (dihexadec-9-enoyl, n-C16:1) + phosphate [periplasmic space]. Genes: Gmet_0195. EC 3.1.3.27
- Phosphatidylglycerol phosphate phosphatase (n-C16:1) (PGPP161): Phosphatidylglycerophosphate (dihexadec-9-enoyl, n-C16:1) + H2O => H(+) + Phosphatidylglycerol (dihexadec-9-enoyl, n-C16:1) + phosphate [cytoplasm]. Genes: Gmet_0195. EC 3.1.3.27
- Phosphatidylglycerol phosphate phosphatase (n-C18:0) (PGPP180): Phosphatidylglycerophosphate (dioctadecanoyl, n-C18:0) + H(+) + H2O => distearoyl phosphatidylglycerol + phosphate [cytoplasm]. Genes: Gmet_0195. EC 3.1.3.27
- Pimeloyl-[ACP] methyl ester esterase (PMEACPE): Pimeloyl-[acyl-carrier protein] methyl ester + H2O => 6-carboxyhexanoyl-CoA + methanol [cytoplasm]. Genes: Gmet_0843. EC 3.1.1.85
- Fatty-acid-CoA thioesterase (hexadecenoate) (FACOAE161): (9Z)-hexadecenoyl-CoA + H2O => (9Z)-hexadecenoate + CoA + H(+) [cytoplasm]. Genes: Gmet_0769. EC 3.1.2.2, 3.1.2.20
- 3-deoxy-manno-octulosonate-8-phosphatase (KDOPP): 3-deoxy-alpha-D-manno-2-octulosonate-8-phosphate + H2O => 3-deoxy-D-manno-octulosonate + phosphate [cytoplasm]. Genes: Gmet_1279. EC 3.1.3.45
- Guanosine 3'-diphosphate 5'-triphosphate 3'-diphosphatase (GDPTPDP): guanosine 3'-diphosphate 5'-triphosphate + H2O => GTP + diphosphate + H(+) [cytoplasm]. Genes: Gmet_2399. EC 3.1.7.2
- Guanosine-3',5'-bis(diphosphate) 3'-diphosphatase (PPGPPDP): guanosine 3',5'-bis(diphosphate) + H2O => GDP + diphosphate + H(+) [cytoplasm]. Genes: Gmet_2399. EC 3.1.7.2
- 3',5'-bisphosphate nucleotidase (BPNT): adenosine 3',5'-bisphosphate + H2O => AMP + phosphate [cytoplasm]. Genes: Gmet_1419. EC 3.1.3.7
- Fatty-acid-CoA thioesterase (tetradecanoate) (FACOAE140): tetradecanoyl-CoA + H2O => CoA + H(+) + tetradecanoate [cytoplasm]. Genes: Gmet_0769. EC 3.1.2.2, 3.1.2.20
- Fatty-acid-CoA thioesterase (hexadecanoate) (FACOAE160): hexadecanoyl-CoA + H2O => hexadecanoate + CoA + H(+) [cytoplasm]. Genes: Gmet_0769. EC 3.1.2.2, 3.1.2.20
- D-glycero-D-manno-heptose 1,7-bisphosphate phosphatase (GMHEPPA): D-glycero-beta-D-manno-heptose 1,7-bisphosphate + H2O => D-Glycero-D-manno-heptose 1-phosphate + phosphate [cytoplasm]. Genes: Gmet_0923. EC 3.1.3.82
- Fructose-bisphosphatase (FBP): beta-D-fructose 1,6-bisphosphate + H2O => beta-D-fructose 6-phosphate + phosphate [cytoplasm]. Genes: Gmet_1921. EC 3.1.3.11
- Phosphoserine phosphatase (L-serine) (PSP_L): O-phospho-L-serine + H2O => L-serine + phosphate [cytoplasm]. Genes: Gmet_1630. EC 3.1.3.3
- Pyrimidine phosphatase (PMDPHT): 5-amino-6-(5-phospho-D-ribitylamino)uracil + H2O => 5-amino-6-(D-ribitylamino)uracil + phosphate [cytoplasm]. EC 3.1.3.104
- 3',5'-cyclic-nucleotide phosphodiesterase (PDE1): 3',5'-cyclic AMP + H2O => AMP + H(+) [cytoplasm]. EC 3.1.4.53, 3.1.4.17, 3.1.4.35
- Fatty-acyl-ACP hydrolase (FA100ACPHi): Decanoyl-ACP (n-C10:0ACP) + H2O => decanoate + acyl carrier protein [cytoplasm]. Genes: Gmet_2389. EC 3.1.2.21
- Fatty-acyl-ACP hydrolase (FA80ACPHi): Octanoyl-ACP (n-C8:0ACP) + H2O => acyl carrier protein + octanoate [cytoplasm]. Genes: Gmet_2389. EC 3.1.2.21
